Metabolic network bigg_iJN678 of Synechocystis sp. (strain ATCC 27184 / PCC 6803 / Kazusa): one group of reactions.

- Glutamine synthetase (GLNS): ATP + NH4(+) + L-glutamate => ADP + H(+) + L-glutamine + phosphate [cytoplasm]. Genes: glnA or glnN
- Gamma-glutamylcysteine synthetase (GLUCYS): ATP + L-cysteine + L-glutamate => ADP + gamma-L-glutamyl-L-cysteine + H(+) + phosphate [cytoplasm]. Genes: ggt
- Glutathione synthetase (GTHS): gamma-L-glutamyl-L-cysteine + ATP + glycine => ADP + H(+) + glutathione + phosphate [cytoplasm]. Genes: gshB
- Pantothenate synthase (PANTS): ATP + beta-alanine + (R)-pantoate => diphosphate + AMP + H(+) + (R)-pantothenate [cytoplasm]. Genes: panC/cmk
- Phosphoribosylaminoimidazole synthase (PRAIS): 2-formamido-N(1)-(5-O-phospho-beta-D-ribosyl)acetamidine + ATP => 5-amino-1-(5-phospho-beta-D-ribosyl)imidazole + ADP + H(+) + phosphate [cytoplasm]. Genes: purM
- Dihydrofolate synthase (DHFS): ATP + 7,8-dihydropteroate + L-glutamate => ADP + H(+) + 7,8-dihydrofolate + phosphate [cytoplasm]. Genes: folP
- TetrahydrofolateL glutamate gamma ligase ADP forming (THFGLUS): (6S)-5,6,7,8-tetrahydrofolate + ATP + 2 H(+) + L-glutamate <=> ADP + THF-L-glutamate + phosphate [cytoplasm]. Genes: folC
- Glutamyl-tRNA(Gln) amidotransferase (GLNTRAT): ATP + L-glutamine + L-Glutamyl-tRNA(Gln) + H2O => ADP + L-glutamate + L-Glutaminyl-tRNA(Gln) + phosphate [cytoplasm]. Genes: gatA and gatB and gatC
- UDP-N-acetylmuramoyl-L-alanyl-D-glutamyl-meso-2,6-diaminopimeloyl-D-alanyl-D-alanine synthetase (UGMDDS): D-alanyl-D-alanine + ATP + UDP-N-acetyl-alpha-D-muramoyl-L-alanyl-gamma-D-glutamyl-meso-2,6-diaminopimelate => ADP + H(+) + UDP-N-acetyl-alpha-D-muramoyl-L-alanyl-gamma-D-glutamyl-meso-2,6-diaminopimeloyl-D-alanyl-D-alanine + phosphate [cytoplasm]. Genes: murF
- Adenosylcobyric acid synthase (glutamine-hydrolysing) (ADCYRS): 4 ATP + adenosylcob(III)yrinate a,c-diamide + 4 L-glutamine + 4 H2O => 4 ADP + adenosylcob(III)yrate + 4 L-glutamate + 4 phosphate [cytoplasm]. Genes: cbiP
- UDP-N-acetylmuramoyl-L-alanine synthetase (UAMAS): L-alanine + UDP-N-acetyl-alpha-D-muramate + ATP => ADP + H(+) + UDP-N-acetyl-alpha-D-muramoyl-L-alanine + phosphate [cytoplasm]. Genes: murC
- Adenosylcobinamide-phosphate synthase (ADCPS1): (R)-1-aminopropan-2-ol + ATP + adenosylcob(III)yrate => ADP + adenosylcob(III)inamide + phosphate [cytoplasm]. Genes: cobD
- Phosphoribosylformylglycinamidine synthase (PRFGS): N(2)-formyl-N(1)-(5-phospho-beta-D-ribosyl)glycinamide + ATP + L-glutamine + H2O => ADP + 2-formamido-N(1)-(5-O-phospho-beta-D-ribosyl)acetamidine + H(+) + L-glutamate + phosphate [cytoplasm]. Genes: purL
- GMP synthase (GMPS): XMP + ATP + NH4(+) => GMP + diphosphate + AMP + 2 H(+) [cytoplasm]. Genes: guaA
- GMP synthase (GMPS2): XMP + ATP + L-glutamine + H2O => GMP + diphosphate + AMP + 2 H(+) + L-glutamate [cytoplasm]. Genes: guaA
- Phosphopantothenate-cysteine ligase (PPNCL): CTP + (R)-4'-phosphopantothenate + L-cysteine => CDP + H(+) + N-[(R)-4-phosphopantothenoyl]-L-cysteine + phosphate [cytoplasm]. Genes: coaBC
- Phosphoribosylglycinamide synthase (PRAGSr): 5-phospho-beta-D-ribosylamine + ATP + glycine => N(1)-(5-phospho-beta-D-ribosyl)glycinamide + ADP + H(+) + phosphate [cytoplasm]. Genes: purD
- CTP synthase NH3 (CTPS1): UTP + ATP + NH4(+) => CTP + ADP + 2 H(+) + phosphate [cytoplasm]. Genes: pyrG
- D-alanine-D-alanine ligase (reversible) (ALAALAr): 2 D-alanine + ATP <=> ADP + D-alanyl-D-alanine + H(+) + phosphate [cytoplasm]. Genes: ddl
- CTP synthase (glutamine) (CTPS2): UTP + ATP + L-glutamine + H2O => CTP + ADP + 2 H(+) + L-glutamate + phosphate [cytoplasm]. Genes: pyrG
- Nicotinate-mononucleotide adenylyltransferase (NADS2): deamido-NAD(+) + ATP + L-glutamine + H2O => diphosphate + NAD(+) + AMP + H(+) + L-glutamate [cytoplasm]. Genes: nadE
- Formate-tetrahydrofolate ligase (FTHFLi): (6S)-5,6,7,8-tetrahydrofolate + ATP + formate => ADP + (6R)-10-formyltetrahydrofolate + phosphate [cytoplasm]
- UDP-N-acetylmuramoyl-L-alanyl-D-glutamyl-meso-2,6-diaminopimelate synthetase (UAAGDS): ATP + UDP-N-acetyl-alpha-D-muramoyl-L-alanyl-D-glutamate + meso-2,6-diaminopimelate => ADP + UDP-N-acetyl-alpha-D-muramoyl-L-alanyl-gamma-D-glutamyl-meso-2,6-diaminopimelate + H(+) + phosphate [cytoplasm]. Genes: murE
- Argininosuccinate synthase (ARGSS): L-aspartate + ATP + L-citrulline => diphosphate + AMP + Argininosuccinic acid [cytoplasm]. Genes: argG
- UDP-N-acetylmuramoyl-L-alanyl-D-glutamate synthetase (UAMAGS): ATP + D-glutamate + UDP-N-acetyl-alpha-D-muramoyl-L-alanine => ADP + UDP-N-acetyl-alpha-D-muramoyl-L-alanyl-D-glutamate + H(+) + phosphate [cytoplasm]. Genes: murD
- Asparagine synthase (glutamine-hydrolysing) (ASNS1): L-aspartate + ATP + L-glutamine + H2O => L-asparagine + diphosphate + AMP + H(+) + L-glutamate [cytoplasm]
- Adenosylcobinamide-phosphate synthase (ADCPS2): (R)-1-aminopropan-2-yl phosphate + ATP + adenosylcob(III)yrate => ADP + adenosylcob(III)inamide phosphate + phosphate [cytoplasm]. Genes: cobD
- Phosphoribosylaminoimidazolesuccinocarboxamide synthase (PRASCSi): (2S)-2-[5-amino-1-(5-phospho-beta-D-ribosyl)imidazole-4-carboxamido]succinate + ADP + 2 H(+) + phosphate <=> L-aspartate + ATP + 5-amino-1-(5-phospho-D-ribosyl)imidazole-4-carboxylate [cytoplasm]. Genes: purC
- Adenylosuccinate synthase (ADSS): IMP + GTP + L-aspartate + 2 H(+) => GDP + N6-(1,2-Dicarboxyethyl)-AMP + phosphate [cytoplasm]. Genes: purA
- Carbamoyl-phosphate synthase (glutamine-hydrolysing) (CBPS): hydrogencarbonate + 2 ATP + L-glutamine + H2O => 2 ADP + carbamoyl phosphate + 2 H(+) + L-glutamate + phosphate [cytoplasm]. Genes: carA and carB
- Dethiobiotin synthase (DBTS): (4R,5S)-dethiobiotin + ADP + 3 H(+) + phosphate <=> (7R,8S)-7,8-diammoniononanoate + ATP + CO2 [cytoplasm]. Genes: bioD

Group: Ligases: forming carbon-nitrogen bonds (EC 6.3)
